Pyrimidine salvage in Metabacillus sediminilitoris DSL-17

Genome GCF_009720625.1 (Bacilli); 10 of 11 orthologous groups present.

- Cdd, Cytidine deaminase (COG0295; EC 3.5.4.5): GMB29_RS19860 (WP_136353281.1, 132 aa)
  (1) cytidine + H2O + H(+) = uridine + NH4(+). (2) 2'-deoxycytidine + H2O + H(+) = 2'-deoxyuridine + NH4(+)
- SsnA, Cytosine deaminase (COG0402; EC 3.5.4.1): GMB29_RS05870 (WP_196305256.1, 424 aa), GMB29_RS10810 (WP_136356967.1, 466 aa), GMB29_RS12840 (WP_136354122.1, 442 aa)
  cytosine + H2O + H(+) = uracil + NH4(+)
- Upp, Uracil phosphoribosyltransferase (COG0035; EC 2.4.2.9): GMB29_RS25610 (WP_136357147.1, 209 aa)
  UMP + diphosphate = 5-phospho-alpha-D-ribose 1-diphosphate + uracil
- PyrR, Uracil phosphoribosyltransferase (COG2065; EC 2.4.2.9): GMB29_RS17785 (WP_136351307.1, 181 aa)
  UMP + diphosphate = 5-phospho-alpha-D-ribose 1-diphosphate + uracil
- Udk, Uridine kinase (COG0572; EC 2.7.1.48): GMB29_RS20105 (WP_136351880.1, 211 aa)
  (1) uridine + ATP = UMP + ADP + H(+). (2) cytidine + ATP = CMP + ADP + H(+)
- DeoA, Thymidine phosphorylase (COG0213; EC 2.4.2.4): GMB29_RS18700 (WP_155443919.1, 433 aa)
  thymidine + phosphate = 2-deoxy-alpha-D-ribose 1-phosphate + thymine
- NrdB, Ribonucleotide reductase beta subunit (COG0208; EC 1.17.4.1): GMB29_RS03990 (WP_136353623.1, 348 aa)
  a 2'-deoxyribonucleoside 5'-diphosphate + [thioredoxin]-disulfide + H2O = a ribonucleoside 5'-diphosphate + [thioredoxin]-dithiol
- NrdA, Ribonucleotide reductase alpha subunit (COG0209; EC 1.17.4.1): GMB29_RS03995 (WP_227551703.1, 762 aa), GMB29_RS19225 (WP_136353041.1, 852 aa)
  a 2'-deoxyribonucleoside 5'-diphosphate + [thioredoxin]-disulfide + H2O = a ribonucleoside 5'-diphosphate + [thioredoxin]-dithiol
- Tdk, Thymidine kinase (COG1435; EC 2.7.1.21): GMB29_RS25705 (WP_136357186.1, 206 aa)
  thymidine + ATP = dTMP + ADP + H(+)
- URH1, Pyrimidine-specific ribonucleoside hydrolase (COG1957; EC 3.2.2.8): GMB29_RS15990 (WP_319941515.1, 337 aa), GMB29_RS26335 (WP_136356179.1, 312 aa)
  a pyrimidine ribonucleoside + H2O = a pyrimidine nucleobase + D-ribose
Not found in this genome: Udp (COG2820)
